One subsystem of Haecon_GEMv04 (haecon-GEM), a genome-scale metabolic model of Haemonchus contortus: 29 reactions and 40 genes.

1. Isocitrate:NADP+ oxidoreductase (decarboxylating), EC 1.1.1.42
   isocitrate + NADP+ ⇌ AKG + CO2 + NADPH  (cytosol)
   Genes: V3C99_008366
   Evidence: PMID 10521434, 15173171

2. (S)-malate:NAD+ oxidoreductase, EC 1.1.1.37
   H+ + NADH + OAA ⇌ malate + NAD+  (mitochondria)
   Genes: V3C99_000087
   Evidence: PMID 6625603, 7305925

3. (S)-malate hydro-lyase (fumarate-forming), EC 4.2.1.2
   fumarate + H2O ⇌ malate  (mitochondria)
   Genes: V3C99_002878
   Evidence: PMID 7287666

4. acetyl-CoA:oxaloacetate C-acetyltransferase (thioester-hydrolysing), EC 2.3.3.1, 2.3.3.3
   acetyl-CoA + H2O + OAA → citrate + CoA + H+  (mitochondria)
   Genes: V3C99_001377
   Evidence: PMID 12549038
   Note: Essentials of Medical Biochemistry: With Clinical Cases (2011) page 130, ISBN:978008091688

5. citrate hydro-lyase (cis-aconitate-forming), EC 4.2.1.3
   cis-aconitate + H2O ⇌ citrate  (mitochondria)
   Genes: V3C99_001274
   Evidence: PMID 15263083, 16511074

6. acetyl-CoA:oxaloacetate C-acetyltransferase [(pro-S)-carboxymethyl-forming, ADP-phosphorylating], EC 2.3.3.8
   ATP + citrate + CoA → acetyl-CoA + ADP + OAA + Pi  (cytosol)
   Genes: V3C99_010482
   Evidence: PMID 1371749, 7417478

7. (S)-malate:NAD+ oxidoreductase, EC 1.1.1.37
   H+ + NADH + OAA ⇌ malate + NAD+  (cytosol)
   Genes: V3C99_016268
   Evidence: PMID 6625603, 7305925

8. (S)-malate hydro-lyase (fumarate-forming), EC 4.2.1.2
   fumarate + H2O ⇌ malate  (cytosol)
   Genes: V3C99_002878
   Evidence: PMID 7287666

9. isocitrate hydro-lyase (cis-aconitate-forming), EC 4.2.1.3
   cis-aconitate + H2O ⇌ isocitrate  (mitochondria)
   Genes: V3C99_001274
   Evidence: PMID 15263083, 16511074

10. isocitrate:NAD+ oxidoreductase (decarboxylating), EC 1.1.1.41
   isocitrate + NAD+ → AKG + CO2 + NADH  (mitochondria)
   Genes: (V3C99_004355 or V3C99_015025) and V3C99_003135 and V3C99_018801

11. Isocitrate:NADP+ oxidoreductase (decarboxylating), EC 1.1.1.42
   isocitrate + NADP+ ⇌ AKG + CO2 + NADPH  (mitochondria)
   Genes: V3C99_019171

12. MAR04209, EC 1.2.4.2
   AKG + H+ + thiamin-PP → 3-carboxy-1-hydroxypropyl-ThPP + CO2  (mitochondria)
   Genes: V3C99_010277 or V3C99_010278 or V3C99_015252
   Evidence: PMID 10676873, 3207422, 32160276

13. MAR06413, EC 1.2.4.2
   3-carboxy-1-hydroxypropyl-ThPP + lipoamide → S-succinyldihydrolipoamide + thiamin-PP  (mitochondria)
   Genes: V3C99_010277 or V3C99_010278 or V3C99_015252
   Evidence: PMID 10676873, 32160276

14. succinyl-CoA:enzyme N6-(dihydrolipoyl)lysine S-succinyltransferase, EC 2.3.1.61
   CoA + S-succinyldihydrolipoamide ⇌ dihydrolipoamide + succinyl-CoA  (mitochondria)
   Genes: V3C99_014716
   Evidence: PMID 8076640, 9620315, 32160276

15. succinyl-CoA:acetoacetate CoA-transferase, EC 2.8.3.5
   acetoacetate + succinyl-CoA → acetoacetyl-CoA + succinate  (mitochondria)
   Genes: V3C99_012644
   Evidence: PMID 8751852

16. Succinate:CoA ligase (GDP-forming), EC 6.2.1.4
   CoA + GTP + succinate ⇌ GDP + Pi + succinyl-CoA  (mitochondria)
   Genes: (V3C99_007948 and V3C99_009232) or (V3C99_007948 and V3C99_010971)
   Evidence: PMID 2943604, 3422742, 3956747, 9765291

17. Succinate:CoA ligase (ADP-forming), EC 6.2.1.5
   ADP + Pi + succinyl-CoA ⇌ ATP + CoA + succinate  (mitochondria)
   Genes: (V3C99_007948 and V3C99_009232) or (V3C99_007948 and V3C99_010971)
   Evidence: PMID 2943604, 3956747, 9765291

18. succinate:quinone oxidoreductase, EC 1.3.5.1
   fumarate + ubiquinol ⇌ succinate + ubiquinone  (mitochondria)
   Genes: (V3C99_012920 or V3C99_012921 or V3C99_012922 or V3C99_013149) and V3C99_000883 and V3C99_011898 and V3C99_019186
   Evidence: PMID 2843227

19. glycolate:oxygen 2-oxidoreductase, EC 1.1.3.15
   FAD + glycolate → FADH2 + glyoxalate  (peroxisome)
   Genes: V3C99_015866

20. Glyoxylate:oxygen oxidoreductase, EC 1.1.3.15
   FAD + glyoxalate + H2O → FADH2 + H+ + oxalate  (peroxisome)
   Genes: V3C99_015866

21. L-xylulose 1-phosphate glycolaldehyde-lyase (glycerone-phosphate-forming), EC 4.1.2.13
   D-xylulose-1-phosphate ⇌ DHAP + glycolaldehyde  (cytosol)
   Genes: V3C99_002102 or V3C99_002103 or V3C99_002104 or V3C99_002108 or V3C99_002428

22. glycolaldehyde:NAD+ oxidoreductase, EC 1.2.1.4, 1.2.1.5
   glycolaldehyde + H2O + NAD+ → glycolate + 2 H+ + NADH  (cytosol)
   Genes: V3C99_001141 or V3C99_001712

23. hydroxypyruvate carboxy-lyase (glycolaldehyde-forming)
   H+ + hydroxypyruvate → CO2 + glycolaldehyde  (cytosol)

24. hydroxypyruvate carboxy-lyase (glycolaldehyde-forming)
   H+ + hydroxypyruvate → CO2 + glycolaldehyde  (mitochondria)

25. glycolaldehyde:NAD+ oxidoreductase, EC 1.2.1.3
   glycolaldehyde + H2O + NAD+ → glycolate + 2 H+ + NADH  (mitochondria)
   Genes: V3C99_001141 or V3C99_001712 or V3C99_013685 or V3C99_013686

26. MAR08780, EC 1.1.1.27
   glyoxalate + H2O + NAD+ → 2 H+ + NADH + oxalate  (cytosol)
   Genes: V3C99_013569 or V3C99_013570 or V3C99_014480

27. ATP:(R)-glycerate 2-phosphotransferase
   ATP + glycerate → 2-phospho-D-glycerate + ADP + H+  (cytosol)

28. Hydroxypyruvate Reductase (NADH), EC 1.1.1.27
   3 H+ + 2 hydroxypyruvate + NADH → NAD+ + 2 (S)-Glycerate  (cytosol)
   Genes: V3C99_013569 or V3C99_013570 or V3C99_014480
   Evidence: PMID 14635115, 5635456

29. Malate Dehydrogenase, Peroxisomal
   NAD+ + malate ⇌ H+ + NADH + OAA  (peroxisome)
   Evidence: PMID 17173541

Genes: V3C99_008366, V3C99_012644, V3C99_004355, V3C99_015025, V3C99_003135, V3C99_018801, V3C99_019171, V3C99_016268, V3C99_000087, V3C99_001377, V3C99_007948, V3C99_009232, V3C99_010971, V3C99_010482, V3C99_010277, V3C99_010278, V3C99_015252, V3C99_002878, V3C99_001274, V3C99_012920, V3C99_012921, V3C99_012922, V3C99_013149, V3C99_000883, V3C99_011898, V3C99_019186, V3C99_014716, V3C99_015866, V3C99_002102, V3C99_002103, V3C99_002104, V3C99_002108, V3C99_002428, V3C99_001141, V3C99_001712, V3C99_013685, V3C99_013686, V3C99_013569, V3C99_013570, V3C99_014480

Subsystem: Tricarboxylic acid cycle and glyoxylate/dicarboxylate metabolism